One subsystem of EMBL GEMs Dechloromonas denitrificans ATCC BAA 841, a genome-scale metabolic model of Dechloromonas denitrificans ATCC BAA 841: 5 reactions and 4 genes.
The model file names no subsystems; reactions are grouped by the subsystem or pathway that their identifiers have in BiGG, VMH, KEGG or MetaCyc, so a group may be only a fragment of its pathway.

reaction | equation | compartment | EC | gene rule | PMID
Methylglyoxal synthase | Dihydroxyacetone phosphate => Methylglyoxal + Phosphate | cytosol | 4.2.3.3 | none (spontaneous) | -
Aldose reductase (methylglyoxal) | H+ + Methylglyoxal + NADPH => Acetol + NADP+ | cytosol | 1.1.1.- | WP_066883223.1 | -
D-Lactaldehyde:NAD+ 1-oxidoreductase | H+ + Methylglyoxal + NADH => D-Lactaldehyde + NAD+ | cytosol | 1.1.1.79 | - | -
Lactoylglutathione lyase | Reduced glutathione + Methylglyoxal => (R)-S-Lactoylglutathione | cytosol | 4.4.1.5 | WP_066885200.1 | -
Hydroxyacylglutathione hydrolase | H2O + (R)-S-Lactoylglutathione => Reduced glutathione + H+ + D-Lactate | cytosol | 3.1.2.6 | WP_066879429.1 or WP_066887222.1 | -

Subsystem: Methylglyoxal Metabolism